EMBL GEMs Microbacterium maritypicum MF109: Fatty Acid Metabolism
Organism: Microbacterium maritypicum MF109
5 reactions and 1 gene.
The model file names no subsystems; reactions are grouped by the subsystem or pathway that their identifiers have in BiGG, VMH, KEGG or MetaCyc, so a group may be only a fragment of its pathway.

1. FAO11
   ATP + 8 CoA + 6 FAD + 7 H2O + Hexadecenoate (n-C16:1) + 7 NAD+ -> 8 Acetyl-CoA + AMP + 6 FADH2 + 7 H+ + 7 NADH + Diphosphate  (cytosol)

2. Fatty acid synthase  n C140 (FAS140), EC 2.3.1.85
   Dodecanoate (n-C12:0) + 3 H+ + Malonyl-CoA + 2 NADPH -> CO2 + CoA + H2O + 2 NADP+ + Tetradecanoate (n-C14:0)  (cytosol)
   Genes: WP_021200726.1

3. PLCD
   H2O + Phosphatidyl 1D myo inositol -> 1,2-Diacyl-sn-glycerol (dihexadecanoyl, n-C16:0) + H+ + 1D-myo-Inositol 1-phosphate  (cytosol)

4. PLIPA1E160, EC 3.1.1.32
   H2O + Phosphatidylethanolamine (dihexadecanoyl, n-C16:0) -> 2-Acyl-sn-glycero-3-phosphoethanolamine (n-C16:0) + H+ + Hexadecanoate (n-C16:0)  (cytosol)

5. Fatty acid oxidation (n-C16:0) (FAO2)
   ATP + 8 CoA + 7 FAD + 7 H2O + Hexadecanoate (n-C16:0) + 7 NAD+ -> 8 Acetyl-CoA + AMP + 7 FADH2 + 7 H+ + 7 NADH + Diphosphate  (cytosol)